Gluconeogenesis in Anaerobutyricum hallii

Class: Carbohydrate biosynthesis. Proteins placed by automatic annotation (unreviewed entries).

Member: fructose-bisphosphatase (EC 3.1.3.11). Genes: fbp (DW833_10575, A0A173T8H7), fbp (EHLA_2301, A0A285PUR5)
  beta-D-fructose 1,6-bisphosphate + H2O = beta-D-fructose 6-phosphate + phosphate [RHEA:11064]
Member: glucose-6-phosphate isomerase (EC 5.3.1.9). Genes: pgi (EHLA_2291, A0A285PUI5), pgi (DW833_10525, A0A414B440)
  alpha-D-glucose 6-phosphate = beta-D-fructose 6-phosphate [RHEA:11816]
Member: triose-phosphate isomerase (EC 5.3.1.1). Genes: tpiA (DWZ29_00055, A0A173T2Q8), tpiA (DW833_07760, A0A174KJA1)
  D-glyceraldehyde 3-phosphate = dihydroxyacetone phosphate [RHEA:18585]
Member: phosphoenolpyruvate carboxykinase (ATP) (EC 4.1.1.49). Genes: pckA (DW833_07940, A0A174DYM1), pckA (EHLA_0052, A0A285PMI1)
  oxaloacetate + ATP = phosphoenolpyruvate + ADP + CO2 [RHEA:18617]
Member: L-serine ammonia-lyase (EC 4.3.1.17). Genes: sdaAB (DW833_03200, A0A173TDV6), EHLA_0498 (A0A285PNP5)
  L-serine = pyruvate + NH4(+) [RHEA:19169]
Other members. Genes: tpiA (DW833_06130, A0A414B6A9)
